EMBL GEMs Desemzia incerta DSM 20581: Transport
Organism: Desemzia incerta DSM 20581
99 reactions and 113 genes.
The model file names no subsystems; reactions are grouped by the subsystem or pathway that their identifiers have in BiGG, VMH, KEGG or MetaCyc, so a group may be only a fragment of its pathway.

reaction | equation | compartment | EC | gene rule | PMID
2  hydroxymethyl phenol transport inout via proton symport | H+ [extracellular space] + 2 Hydroxymethyl phenol [extracellular space] <=> H+ [cytosol] + 2 Hydroxymethyl phenol [cytosol] | several | - | - | -
3  AMP transport inout via proton symport | 3'-AMP [extracellular space] + H+ [extracellular space] <=> H+ [cytosol] + 3'-AMP [cytosol] | several | - | - | -
3  CMP transport in via proton symport | 3'-cmp [extracellular space] + H+ [extracellular space] <=> H+ [cytosol] + 3'-cmp [cytosol] | several | - | - | -
Guanosine 3  phsophate transport inout via proton symport | 3'-GMP [extracellular space] + H+ [extracellular space] <=> H+ [cytosol] + 3'-GMP [cytosol] | several | - | - | -
3  UMP transport in via proton symport | 3'-UMP [extracellular space] + H+ [extracellular space] <=> H+ [cytosol] + 3'-UMP [cytosol] | several | - | - | -
L arabinitol transport via passive diffusion | L Arabinitol [extracellular space] <=> L Arabinitol [cytosol] | several | - | - | -
N-Acetyl-D-glucosamine transport via PEP:Pyr PTS | Phosphoenolpyruvate [cytosol] + N-Acetyl-D-glucosamine [extracellular space] => N-Acetyl-D-glucosamine 6-phosphate [cytosol] + Pyruvate [cytosol] | several | - | WP_092479706.1 and WP_092479707.1 and WP_092480242.1 | -
Adenosine transport in via proton symport | Adenosine [extracellular space] + H+ [extracellular space] => Adenosine [cytosol] + H+ [cytosol] | several | - | WP_092480707.1 | -
L-alanine transport via ABC system | ATP [cytosol] + H2O [cytosol] + L-Alanine [extracellular space] => ADP [cytosol] + L-Alanine [cytosol] + H+ [cytosol] + Phosphate [cytosol] | several | - | WP_092479427.1 and WP_092479428.1 and WP_092479429.1 and WP_092479430.1 and WP_092479431.1 | -
L-arabinose transport via ABC system | ATP [cytosol] + H2O [cytosol] + L-Arabinose [extracellular space] => ADP [cytosol] + L-Arabinose [cytosol] + H+ [cytosol] + Phosphate [cytosol] | several | 3.6.3.17 | WP_092480308.1 and WP_092480311.1 and WP_092481088.1 | -
L-arabinose transport via proton symport | L-Arabinose [extracellular space] + H+ [extracellular space] <=> L-Arabinose [cytosol] + H+ [cytosol] | several | - | WP_092480333.1 | -
Arbutin transport via PEPPyr PTS | Phosphoenolpyruvate [cytosol] + Arbutin [extracellular space] => Arbutin 6-phosphate [cytosol] + Pyruvate [cytosol] | several | - | WP_092479706.1 and WP_092479707.1 and WP_092480236.1 | -
L asparagine reversible transport via proton symport | L-Asparagine [extracellular space] + H+ [extracellular space] <=> L-Asparagine [cytosol] + H+ [cytosol] | several | - | - | -
Beta Alanine transport in via proton symport | Beta-Alanine [extracellular space] + H+ [extracellular space] => Beta-Alanine [cytosol] + H+ [cytosol] | several | - | - | -
Calcium efflux  via ABC system | ATP [cytosol] + Calcium [cytosol] + H2O [cytosol] => ADP [cytosol] + H+ [cytosol] + Phosphate [cytosol] + Calcium [extracellular space] | several | 3.6.3, 3.6.3.8 | WP_092479331.1 | -
Cadmium transport out via ABC system | ATP [cytosol] + Cadmium [cytosol] + H2O [cytosol] => ADP [cytosol] + H+ [cytosol] + Phosphate [cytosol] + Cadmium [extracellular space] | several | 3.6.3.46 | WP_092480798.1 or WP_092481211.1 | -
Cadminum transport out via antiport | Cadmium [cytosol] + H+ [extracellular space] + Potassium [extracellular space] => H+ [cytosol] + Potassium [cytosol] + Cadmium [extracellular space] | several | - | WP_092480689.1 | -
Cellobiose transport via PEP:Pyr PTS | Phosphoenolpyruvate [cytosol] + Cellobiose [extracellular space] => Pyruvate [periplasm] + 6pgg c [cytosol] | several | - | WP_092479494.1 | -
Choline transport via ABC system | ATP [cytosol] + H2O [cytosol] + Choline [extracellular space] => ADP [cytosol] + Choline [cytosol] + H+ [cytosol] + Phosphate [cytosol] | several | - | (WP_092479337.1 and WP_092479338.1) or (WP_092480186.1 and WP_092480187.1 and WP_092480188.1 and WP_092480189.1) | -
Choline sulfate transport in via ABC system | ATP [cytosol] + H2O [cytosol] + Choline sulfate [extracellular space] => ADP [cytosol] + H+ [cytosol] + Phosphate [cytosol] + Choline sulfate [cytosol] | several | - | WP_092480186.1 and WP_092480187.1 and WP_092480188.1 and WP_092480189.1 | -
Cobalt transport via ABC system | ATP [cytosol] + H2O [cytosol] + Co2+ [extracellular space] => ADP [cytosol] + Co2+ [cytosol] + H+ [cytosol] + Phosphate [cytosol] | several | - | (WP_092481194.1 and WP_092481195.1) or (WP_092480927.1 and WP_092480928.1 and WP_092480972.1) | -
COAt | CoA [extracellular space] <=> CoA [cytosol] | several | - | - | -
L-carnitine transport via ABC system | ATP [cytosol] + H2O [cytosol] + L-Carnitine [extracellular space] => ADP [cytosol] + L-Carnitine [cytosol] + H+ [cytosol] + Phosphate [cytosol] | several | - | (WP_092479337.1 and WP_092479338.1) or (WP_092480186.1 and WP_092480187.1 and WP_092480188.1 and WP_092480189.1) | -
Cytosine transport in via proton symport | Cytosine [extracellular space] + H+ [extracellular space] => Cytosine [cytosol] + H+ [cytosol] | several | - | WP_092480771.1 | -
Copper export via ATPase | ATP [cytosol] + Cu2+ [cytosol] + H2O [cytosol] => ADP [cytosol] + H+ [cytosol] + Phosphate [cytosol] + Cu2+ [extracellular space] | several | 3.6.3.4 | WP_092481122.1 or WP_092481124.1 | -
Cytidine transport in via proton symport | Cytidine [extracellular space] + H+ [extracellular space] => Cytidine [cytosol] + H+ [cytosol] | several | - | WP_092480203.1 or WP_092480707.1 | -
Dodecanoate transport via proton symport | Dodecanoate (n-C12:0) [periplasm] + H+ [periplasm] => Dodecanoate (n-C12:0) [cytosol] + H+ [cytosol] | several | - | - | -
Dextrin transport in via proton symport | H+ [extracellular space] + Dextrin [extracellular space] => H+ [cytosol] + Dextrin [cytosol] | several | - | - | -
Dipeptide transport via ABC system  cgly | ATP [cytosol] + H2O [cytosol] + Cys-Gly [extracellular space] => ADP [cytosol] + Cys-Gly [cytosol] + H+ [cytosol] + Phosphate [cytosol] | several | - | WP_092479732.1 and WP_092480360.1 and WP_092480361.1 and WP_092480470.1 | -
Iron (II) transport via ABC system | ATP [cytosol] + H2O [cytosol] + Fe2+ [extracellular space] => ADP [cytosol] + Fe2+ [cytosol] + H+ [cytosol] + Phosphate [cytosol] | several | - | WP_092480453.1 | -
Folate transport via proton simport | H+ [extracellular space] + Folate [extracellular space] <=> H+ [cytosol] + Folate [cytosol] | several | - | - | -
D-fructose transport via PEP:Pyr PTS | Phosphoenolpyruvate [cytosol] + D-Fructose [extracellular space] => D-Fructose 1-phosphate [cytosol] + Pyruvate [cytosol] | several | - | WP_092479325.1 or (WP_092479325.1 and WP_092479706.1 and WP_092479707.1) | -
Fumarate reversible transport via symport | Fumarate [extracellular space] + H+ [extracellular space] <=> Fumarate [cytosol] + H+ [cytosol] | several | - | WP_092479558.1 | -
Gamma butyrobetaine transport in via ABC system | ATP [cytosol] + H2O [cytosol] + Gamma-butyrobetaine [extracellular space] => ADP [cytosol] + Gamma-butyrobetaine [cytosol] + H+ [cytosol] + Phosphate [cytosol] | several | - | WP_092480186.1 and WP_092480187.1 and WP_092480188.1 and WP_092480189.1 | -
D-gluconate transport via proton symport, reversible | D-Gluconate [extracellular space] + H+ [extracellular space] <=> D-Gluconate [cytosol] + H+ [cytosol] | several | - | WP_092480218.1 | -
D-glucose transport via PEP:Pyr PTS | Phosphoenolpyruvate [cytosol] + D-Glucose [extracellular space] => D-Glucose 6-phosphate [cytosol] + Pyruvate [cytosol] | several | - | (WP_092479384.1 and WP_092480356.1) or (WP_092479384.1 and WP_092479543.1 and WP_092480356.1) or (WP_092479706.1 and WP_092479707.1 and WP_092480356.1) | -
L-glutamine transport via ABC system | ATP [cytosol] + H2O [cytosol] + L-Glutamine [extracellular space] => ADP [cytosol] + L-Glutamine [cytosol] + H+ [cytosol] + Phosphate [cytosol] | several | 3.6.3.21 | (WP_092479517.1 and WP_092479648.1 and WP_092481111.1) or (WP_092480663.1 and WP_092480664.1 and WP_092480665.1 and WP_092480697.1) | -
L-glutamate transport via ABC system | ATP [cytosol] + H2O [cytosol] + L-Glutamate [extracellular space] => ADP [cytosol] + L-Glutamate [cytosol] + H+ [cytosol] + Phosphate [cytosol] | several | 3.6.3.21 | WP_092479914.1 and WP_092479915.1 | -
L glutamate transport via proton symport  reversible | L-Glutamate [extracellular space] + H+ [extracellular space] <=> L-Glutamate [cytosol] + H+ [cytosol] | several | - | WP_092479558.1 | -
Na+/glutamate symport | L-Glutamate [extracellular space] + Sodium [extracellular space] => L-Glutamate [cytosol] + Sodium [cytosol] | several | - | WP_092479332.1 or WP_092479558.1 | -
Glycine betaine transport via ABC system | ATP [cytosol] + H2O [cytosol] + Glycine betaine [extracellular space] => ADP [cytosol] + Glycine betaine [cytosol] + H+ [cytosol] + Phosphate [cytosol] | several | - | (WP_092479337.1 and WP_092479338.1) or (WP_092479468.1 and WP_092479469.1 and WP_092479470.1) or (WP_092479469.1 and WP_092479470.1 and WP_092480371.1) or (WP_092480186.1 and WP_092480187.1 and WP_092480188.1 and WP_092480189.1) | -
Glycine betaine transport via proton symport, reversible | Glycine betaine [extracellular space] + H+ [extracellular space] <=> Glycine betaine [cytosol] + H+ [cytosol] | several | - | - | -
Sn-Glycerol 3-phosphate transport via ABC system | ATP [cytosol] + H2O [cytosol] + Glycerol 3-phosphate [extracellular space] => ADP [cytosol] + Glycerol 3-phosphate [cytosol] + H+ [cytosol] + Phosphate [cytosol] | several | 3.6.3.20 | WP_092481055.1 and WP_092481087.1 and WP_092481088.1 | -
Glycogen transport in | Glycogen [extracellular space] => Glycogen [cytosol] | several | - | - | -
Glycerol transport via uniport (facilitated diffusion) | Glycerol [extracellular space] => Glycerol [cytosol] | several | - | WP_092480334.1 | -
Hexadecanoate transport via proton symport | H+ [periplasm] + Hexadecanoate (n-C16:0) [periplasm] => H+ [cytosol] + Hexadecanoate (n-C16:0) [cytosol] | several | - | - | -
L histidine reversible transport via proton symport | H+ [extracellular space] + L-Histidine [extracellular space] <=> H+ [cytosol] + L-Histidine [cytosol] | several | - | - | -
Hydroquinone transport inout via proton symport | H+ [extracellular space] + Hydroquinone [extracellular space] <=> H+ [cytosol] + Hydroquinone [cytosol] | several | - | - | -
Indoleacetaldehyde transport  extracellular | Indole 3 acetaldehyde [cytosol] <=> Indole 3 acetaldehyde [extracellular space] | several | - | - | -
L-isoleucine transport via ABC system | ATP [cytosol] + H2O [cytosol] + L-Isoleucine [extracellular space] => ADP [cytosol] + H+ [cytosol] + L-Isoleucine [cytosol] + Phosphate [cytosol] | several | - | WP_092479427.1 and WP_092479428.1 and WP_092479429.1 and WP_092479430.1 and WP_092479431.1 | -
L isoleucine reversible transport via proton symport | H+ [extracellular space] + L-Isoleucine [extracellular space] <=> H+ [cytosol] + L-Isoleucine [cytosol] | several | - | WP_092479152.1 or WP_092480616.1 | -
Lactose transport via PEP:Pyr PTS | Phosphoenolpyruvate [cytosol] + Lactose [extracellular space] => Pyruvate [cytosol] + Lactose-6-phosphate [cytosol] | several | - | - | -
Lactose transport via ABC system (import) | ATP [cytosol] + H2O [cytosol] + Lactose [extracellular space] => ADP [cytosol] + H+ [cytosol] + Lactose [cytosol] + Phosphate [cytosol] | several | - | WP_092480240.1 and WP_092480832.1 and WP_092481042.1 | -
L-leucine transport via ABC system | ATP [cytosol] + H2O [cytosol] + L-Leucine [extracellular space] => ADP [cytosol] + H+ [cytosol] + L-Leucine [cytosol] + Phosphate [cytosol] | several | - | WP_092479427.1 and WP_092479428.1 and WP_092479429.1 and WP_092479430.1 and WP_092479431.1 | -
L leucine reversible transport via proton symport | H+ [extracellular space] + L-Leucine [extracellular space] <=> H+ [cytosol] + L-Leucine [cytosol] | several | - | WP_092479152.1 or WP_092480616.1 | -
Malate HNa lactate antiporter | L-Lactate [cytosol] + Sodium [cytosol] + 2 H+ [extracellular space] + L-Malate [extracellular space] => 2 H+ [cytosol] + L-Malate [cytosol] + L-Lactate [extracellular space] + Sodium [extracellular space] | several | - | WP_092480347.1 | -
L malate reversible transport via proton symport | H+ [extracellular space] + L-Malate [extracellular space] <=> H+ [cytosol] + L-Malate [cytosol] | several | - | WP_092479558.1 | -
Maltose transport via ABC system | ATP [cytosol] + H2O [cytosol] + Maltose [extracellular space] => ADP [cytosol] + H+ [cytosol] + Maltose [cytosol] + Phosphate [cytosol] | several | 3.6.3.19 | WP_092479587.1 and WP_092479588.1 and WP_092479589.1 | -
MALTHPabc | ATP [cytosol] + H2O [cytosol] + Maltoheptaose [extracellular space] => ADP [cytosol] + H+ [cytosol] + Maltoheptaose [cytosol] + Phosphate [cytosol] | several | - | - | -
Maltose transport via PEP:Pyr PTS | Phosphoenolpyruvate [cytosol] + Maltose [extracellular space] => Maltose 6'-phosphate [cytosol] + Pyruvate [cytosol] | several | - | WP_092478982.1 and WP_092479706.1 and WP_092479707.1 | -
L-methionine transport via ABC system | ATP [cytosol] + H2O [cytosol] + L-Methionine [extracellular space] => ADP [cytosol] + H+ [cytosol] + L-Methionine [cytosol] + Phosphate [cytosol] | several | - | (WP_092480637.1 and WP_092480638.1 and WP_092480639.1) or (WP_092481072.1 and WP_092481073.1 and WP_092481074.1) | -
L methionine S oxide transport via ABC system | ATP [cytosol] + H2O [cytosol] + L Methionine S oxide [extracellular space] => ADP [cytosol] + H+ [cytosol] + Phosphate [cytosol] + L Methionine S oxide [cytosol] | several | - | WP_092480637.1 and WP_092480638.1 and WP_092480639.1 | -
L methionine R oxide transport via ABC system | ATP [cytosol] + H2O [cytosol] + L methionine R oxide [extracellular space] => ADP [cytosol] + H+ [cytosol] + Phosphate [cytosol] + L methionine R oxide [cytosol] | several | - | WP_092480637.1 and WP_092480638.1 and WP_092480639.1 | -
Magnesium transport via ABC system | ATP [cytosol] + H2O [cytosol] + Magnesium [extracellular space] => ADP [cytosol] + H+ [cytosol] + Magnesium [cytosol] + Phosphate [cytosol] | several | 3.6.3.2 | WP_092479795.1 | -
Magnesium transport in/out via permease (no H+) | Magnesium [extracellular space] => Magnesium [cytosol] | several | - | WP_092479717.1 | -
Manganese transport via ABC system | ATP [cytosol] + H2O [cytosol] + Mn2+ [extracellular space] => ADP [cytosol] + H+ [cytosol] + Mn2+ [cytosol] + Phosphate [cytosol] | several | 3.6.3.35 | WP_092481127.1 and WP_092481128.1 and WP_092481129.1 and WP_092481134.1 | -
Nickel transport via ABC system | ATP [cytosol] + H2O [cytosol] + Nickel [extracellular space] => ADP [cytosol] + H+ [cytosol] + Nickel [cytosol] + Phosphate [cytosol] | several | 3.6.3.24 | - | -
O-antigen unit (O5) translocase | H+ [periplasm] + Undecaprenyl diphosphate galactose-rhamnose-mannose-abequose-acetyl [cytosol] => H+ [cytosol] + Undecaprenyl diphosphate galactose-rhamnose-mannose-abequose-acetyl [periplasm] | several | - | - | -
O-antigen unit (O5) translocase | Undecaprenyl diphosphate galactose-rhamnose-mannose-abequose-acetyl [periplasm] => Undecaprenyl diphosphate galactose-rhamnose-mannose-abequose-acetyl [extracellular space] | several | - | - | -
Octadecanoate transport via proton symport | H+ [periplasm] + Octadecanoate (n-C18:0) [periplasm] => H+ [cytosol] + Octadecanoate (n-C18:0) [cytosol] | several | - | - | -
Pdima translocase | Phthiocerol dimycocerosate A (Mtb) [cytosol] => Phthiocerol dimycocerosate A (Mtb) [extracellular space] | several | - | - | -
L phenylalanine reversible transport via proton symport | H+ [extracellular space] + L-Phenylalanine [extracellular space] <=> H+ [cytosol] + L-Phenylalanine [cytosol] | several | - | - | -
Phosphate transport via ABC system | ATP [cytosol] + H2O [cytosol] + Phosphate [extracellular space] => ADP [cytosol] + H+ [cytosol] + 2 Phosphate [cytosol] | several | 3.6.3.27 | WP_092480560.1 or (WP_092480558.1 and WP_092480559.1 and WP_092480560.1 and WP_092480687.1) or (WP_092480560.1 and WP_092480562.1 and WP_092480563.1 and WP_092480564.1 and WP_092480565.1) | -
Phosphate transport in/out via three Na+ symporter | 3 Sodium [extracellular space] + Phosphate [extracellular space] => 3 Sodium [cytosol] + Phosphate [cytosol] | several | - | WP_092480658.1 | -
L-proline transport via ABC system | ATP [cytosol] + H2O [cytosol] + L-Proline [extracellular space] => ADP [cytosol] + H+ [cytosol] + Phosphate [cytosol] + L-Proline [cytosol] | several | - | (WP_092479337.1 and WP_092479338.1) or (WP_092480757.1 and WP_092480939.1) or (WP_092479468.1 and WP_092479469.1 and WP_092479470.1) or (WP_092480186.1 and WP_092480187.1 and WP_092480188.1 and WP_092480189.1) | -
Riboflavin transport in via proton symport | H+ [extracellular space] + Riboflavin [extracellular space] => H+ [cytosol] + Riboflavin [cytosol] | several | - | WP_092480116.1 | -
Salicin transport via PEP:Pyr PTS | Phosphoenolpyruvate [cytosol] + Salicin [extracellular space] => Pyruvate [cytosol] + Salicin 6-phosphate [cytosol] | several | - | WP_092479706.1 and WP_092479707.1 and WP_092480236.1 | -
Sulfate transport in via proton symport | H+ [extracellular space] + Sulfate [extracellular space] => H+ [cytosol] + Sulfate [cytosol] | several | - | WP_092479731.1 | -
Spermidine transport via ABC system | ATP [cytosol] + H2O [cytosol] + Spermidine [extracellular space] => ADP [cytosol] + H+ [cytosol] + Phosphate [cytosol] + Spermidine [cytosol] | several | 3.6.3.31 | WP_092479252.1 and WP_092479254.1 and WP_092479257.1 and WP_092479260.1 | -
Sulfur diffusion | Sulfur [extracellular space] <=> Sulfur [cytosol] | several | - | none (spontaneous) | -
Sucrose transport via PEP:Pyr PTS | Phosphoenolpyruvate [cytosol] + Sucrose [extracellular space] => Pyruvate [cytosol] + Sucrose 6-phosphate [cytosol] | several | - | WP_092480527.1 or (WP_092479568.1 and WP_092479706.1 and WP_092479707.1) | -
Thiamine transport via ABC system | ATP [cytosol] + H2O [cytosol] + Thiamin [extracellular space] => ADP [cytosol] + H+ [cytosol] + Phosphate [cytosol] + Thiamin [cytosol] | several | - | - | -
Thymidine transport in via proton symport | H+ [extracellular space] + Thymidine [extracellular space] => H+ [cytosol] + Thymidine [cytosol] | several | - | WP_092480203.1 or WP_092480707.1 | -
Thymine transport inout via proton symport | H+ [extracellular space] + Thymine [extracellular space] <=> H+ [cytosol] + Thymine [cytosol] | several | - | - | -
Trehalose transport via PEP:Pyr PTS | Phosphoenolpyruvate [cytosol] + Trehalose [extracellular space] => Pyruvate [cytosol] + Alpha,alpha'-Trehalose 6-phosphate [cytosol] | several | 2.7.1.69 | WP_092479706.1 and WP_092479707.1 and WP_092480527.1 | -
L tryptophan reversible transport via proton symport | H+ [extracellular space] + L-Tryptophan [extracellular space] <=> H+ [cytosol] + L-Tryptophan [cytosol] | several | - | - | -
Tetradecanoate transport via proton symport | H+ [periplasm] + Tetradecanoate (n-C14:0) [periplasm] => H+ [cytosol] + Tetradecanoate (n-C14:0) [cytosol] | several | - | - | -
Uracil transport in via proton symport | H+ [extracellular space] + Uracil [extracellular space] => H+ [cytosol] + Uracil [cytosol] | several | - | WP_092480970.1 | -
L-valine transport via ABC system | ATP [cytosol] + H2O [cytosol] + L-Valine [extracellular space] => ADP [cytosol] + H+ [cytosol] + Phosphate [cytosol] + L-Valine [cytosol] | several | - | WP_092479427.1 and WP_092479428.1 and WP_092479429.1 and WP_092479430.1 and WP_092479431.1 | -
L valine reversible transport via proton symport | H+ [extracellular space] + L-Valine [extracellular space] <=> H+ [cytosol] + L-Valine [cytosol] | several | - | WP_092479152.1 or WP_092480616.1 | -
Xanthine transport in via proton symport | H+ [extracellular space] + Xanthine [extracellular space] => H+ [cytosol] + Xanthine [cytosol] | several | - | WP_092479594.1 | -
Formate transport in via proton symport | Formate [extracellular space] + H+ [extracellular space] => Formate [cytosol] + H+ [cytosol] | several | - | WP_092480830.1 | -
Formate transport out via proton antiport | Formate [cytosol] + H+ [extracellular space] => H+ [cytosol] + Formate [extracellular space] | several | - | WP_092480830.1 | -
Nitrite transport in via proton symport, reversible | H+ [extracellular space] + Nitrite [extracellular space] <=> H+ [cytosol] + Nitrite [cytosol] | several | - | WP_092480830.1 | -
Nitrite transport out via proton antiport | Nitrite [cytosol] + H+ [extracellular space] => H+ [cytosol] + Nitrite [extracellular space] | several | - | WP_092480830.1 | -
D-ribose transport via ABC system | ATP [cytosol] + H2O [cytosol] + D-Ribose [extracellular space] => ADP [cytosol] + H+ [cytosol] + Phosphate [cytosol] + D-Ribose [cytosol] | several | 3.6.3.17 | WP_092481183.1 and WP_092481184.1 and WP_092481185.1 and WP_092481204.1 | -
D ribose transport out via ABC system | ATP [cytosol] + H2O [cytosol] + D-Ribose [cytosol] => ADP [cytosol] + H+ [cytosol] + Phosphate [cytosol] + D-Ribose [extracellular space] | several | - | WP_092481183.1 and WP_092481184.1 and WP_092481185.1 and WP_092481204.1 | -
Zinc transport out via antiport | Zinc [cytosol] + H+ [extracellular space] + Potassium [extracellular space] => H+ [cytosol] + Potassium [cytosol] + Zinc [extracellular space] | several | - | WP_092480689.1 | -
Zinc transport via ABC system | ATP [cytosol] + H2O [cytosol] + Zinc [extracellular space] => ADP [cytosol] + H+ [cytosol] + Phosphate [cytosol] + Zinc [cytosol] | several | 3.6.3.5 | WP_092480294.1 and WP_092480295.1 and WP_092480296.1 | -